Gut microbiome atlas model msp_0784: Vitamin B6 metabolism
Organism: unclassified Ruminococcaceae (metagenomic species pangenome msp_0784)
5 reactions.
The model file names no subsystems; reactions are grouped by the subsystem or pathway that their identifiers have in BiGG, VMH, KEGG or MetaCyc, so a group may be only a fragment of its pathway.

1. ATP:pyridoxal 5'-phosphotransferase, EC 2.7.1.35
   ATP + Pyridoxal => ADP + Pyridoxal phosphate  (cytosol)

2. ATP:pyridoxal 5'-phosphotransferase, EC 2.7.1.35
   ATP + Pyridoxol => ADP + Pyridoxine phosphate  (cytosol)

3. ATP:pyridoxal 5'-phosphotransferase, EC 2.7.1.35
   ATP + PM => ADP + Pyridoxamine phosphate  (cytosol)

4. O-Phospho-4-hydroxy-L-threonine:2-oxoglutarate aminotransferase, EC 2.6.1.52
   2-Oxoglutarate + 4-(Phosphonooxy)-threonine <=> L-Glutamate + 2-Oxo-3-hydroxy-4-phosphobutanoate  (cytosol)

5. O-Phospho-4-hydroxy-L-threonine phospho-lyase (adding water), EC 4.2.3.1
   H2O + 4-(Phosphonooxy)-threonine => Phosphate + H+ + 4-Hydroxy-L-threonine  (cytosol)